One subsystem of EMBL GEMs Parageobacillus caldoxylosilyticus NBRC 107762, a genome-scale metabolic model of Parageobacillus caldoxylosilyticus NBRC 107762: 19 reactions and 16 genes.
The model file names no subsystems; reactions are grouped by the subsystem or pathway that their identifiers have in BiGG, VMH, KEGG or MetaCyc, so a group may be only a fragment of its pathway.

reaction | equation | compartment | EC | gene rule | PMID
3-hydroxyisobutyryl-CoA hydrolase | H2O + (S)-3-Hydroxyisobutyryl-CoA => Coenzyme A + H+ + 3-Hydroxy-2-methylpropanoate | cytosol | 3.1.2.4 | - | -
Acetolactate synthase | H+ + 2 Pyruvate => (S)-2-Acetolactate + CO2 | cytosol | 2.2.1.6 | WP_042406517.1 and WP_081804160.1 | -
Ketol-acid reductoisomerase (2,3-dihydroxy-3-methylbutanoate) | (R)-2,3-Dihydroxy-3-methylbutanoate + Nicotinamide adenine dinucleotide phosphate <=> (S)-2-Acetolactate + H+ + Nicotinamide adenine dinucleotide phosphate - reduced | cytosol | 1.1.1.86 | WP_042406513.1 | -
Acyl CoA dehydrogenase  isobutyryl CoA | O2 + 2 Isobutyryl-CoA => 2 H2O + 2 2-Methylprop-2-enoyl-CoA | cytosol | 1.3.99.2 | BV455_RS18750 or BV455_RS00535 or WP_042409063.1 | -
Dihydroxy-acid dehydratase (2,3-dihydroxy-3-methylbutanoate) | (R)-2,3-Dihydroxy-3-methylbutanoate => 3-Methyl-2-oxobutanoate + H2O | cytosol | 4.2.1.9 | WP_017436004.1 or BV455_RS17385 | -
2-isopropylmalate synthase | 3-Methyl-2-oxobutanoate + Acetyl-CoA + H2O => 3-Carboxy-3-hydroxy-4-methylpentanoate + Coenzyme A + H+ | cytosol | 2.3.3.13 | WP_042406511.1 | -
2-isopropylmalate hydratase | 2-Isopropylmaleate + H2O <=> 3-Carboxy-3-hydroxy-4-methylpentanoate | cytosol | 4.2.1.33 | leuD and WP_042406507.1 | -
Valine dehydrogenase | H2O + Nicotinamide adenine dinucleotide + L-Valine <=> 3-Methyl-2-oxobutanoate + H+ + Nicotinamide adenine dinucleotide - reduced + Ammonium | cytosol | 1.4.1.23, 1.4.1.9 | WP_017435230.1 | -
Valine transaminase | 2-Oxoglutarate + L-Valine <=> 3-Methyl-2-oxobutanoate + L-Glutamate | cytosol | 2.6.1.6 | WP_042406522.1 | -
Isoleucine transaminase | 2-Oxoglutarate + L-Isoleucine <=> (S)-3-Methyl-2-oxopentanoate + L-Glutamate | cytosol | 2.6.1.42 | WP_042406522.1 | -
Leucine transaminase | 2-Oxoglutarate + L-Leucine <=> 4-Methyl-2-oxopentanoate + L-Glutamate | cytosol | 2.6.1.67 | WP_042406522.1 | -
L leucine dehydrogenase | H2O + L-Leucine + Nicotinamide adenine dinucleotide <=> 4-Methyl-2-oxopentanoate + H+ + Nicotinamide adenine dinucleotide - reduced + Ammonium | cytosol | 1.4.1.9 | WP_017435230.1 | -
3-isopropylmalate dehydrogenase | 3-Carboxy-2-hydroxy-4-methylpentanoate + Nicotinamide adenine dinucleotide => 3-Carboxy-4-methyl-2-oxopentanoate + H+ + Nicotinamide adenine dinucleotide - reduced | cytosol | 1.1.1.85 | WP_042406510.1 | -
2-Oxo-4-methyl-3-carboxypentanoate decarboxylation | 3-Carboxy-4-methyl-2-oxopentanoate + H+ => 4-Methyl-2-oxopentanoate + CO2 | cytosol | 1.1.1.85 | none (spontaneous) | -
3-isopropylmalate dehydratase | 3-Carboxy-2-hydroxy-4-methylpentanoate <=> 2-Isopropylmaleate + H2O | cytosol | 4.2.1.33 | leuD and WP_042406507.1 | -
L-threonine deaminase | L-Threonine => 2-Oxobutanoate + Ammonium | cytosol | 4.3.1.19 | WP_042407949.1 or WP_042409501.1 | -
2-aceto-2-hydroxybutanoate synthase | 2-Oxobutanoate + H+ + Pyruvate => (S)-2-Aceto-2-hydroxybutanoate + CO2 | cytosol | 2.2.1.6 | WP_042406517.1 and WP_081804160.1 | -
Ketol-acid reductoisomerase (2-Acetolactate) | (S)-2-Aceto-2-hydroxybutanoate + H+ + Nicotinamide adenine dinucleotide phosphate - reduced <=> (R)-2,3-Dihydroxy-3-methylpentanoate + Nicotinamide adenine dinucleotide phosphate | cytosol | 1.1.1.86 | WP_042406513.1 | -
Dihydroxy-acid dehydratase (2,3-dihydroxy-3-methylpentanoate) | (R)-2,3-Dihydroxy-3-methylpentanoate => (S)-3-Methyl-2-oxopentanoate + H2O | cytosol | 4.2.1.9 | WP_017436004.1 or BV455_RS17385 | -

Subsystem: Valine, leucine, and isoleucine metabolism